Pathway: Protein export - Nocardioides renjunii
KEGG pathway nrn03060
Organism: Nocardioides renjunii (Prokaryotes > Bacteria > Actinomycetota > Nocardioides)
The steps and any description are KEGG's general ones. This genome's genes are matched to them by orthology.
Only part of this genome's gene assignments is listed here.
Class: Genetic Information Processing > Folding, sorting and degradation

[Genes]
  ffs (SHK17_01230): signal recognition particle 4.5S RNA [K01983]
  secA (SHK17_05535): preprotein translocase subunit SecA [K03070; EC 7.4.2.8]
  secE (SHK17_03145): preprotein translocase subunit SecE [K03073]
  secG (SHK17_12090): preprotein translocase subunit SecG [K03075]
  secY (SHK17_04030): preprotein translocase subunit SecY [K03076]
  lepB (SHK17_13930): signal peptidase I [K03100; EC 3.4.21.89]
  lspA (SHK17_13010): signal peptidase II [K03101; EC 3.4.23.36]
  ffh (SHK17_13990): signal recognition particle subunit SRP54 [K03106; EC 3.6.5.4]
  ftsY (SHK17_14020): fused signal recognition particle receptor [K03110]
  tatA (SHK17_07995): sec-independent protein translocase protein TatA [K03116]
  tatA (SHK17_10030): sec-independent protein translocase protein TatA [K03116]
  tatC (SHK17_07990): sec-independent protein translocase protein TatC [K03118]
  tatC (SHK17_10035): sec-independent protein translocase protein TatC [K03118]
  yajC (SHK17_12585): preprotein translocase subunit YajC [K03210]
  yidC (SHK17_05070): YidC/Oxa1 family membrane protein insertase [K03217]
  yidC (SHK17_21125): YidC/Oxa1 family membrane protein insertase [K03217]
  secD (SHK17_17530): SecD/SecF fusion protein [K12257]
